Organism: Rhizobium subbaraonis. Proteins placed by automatic annotation (unreviewed entries).

Sub-pathway: sirohydrochlorin from precorrin-2
Step 1 of 1: precorrin-2 dehydrogenase (EC 1.3.1.76). Genes: SAMN05892877_105260 (A0A285UES7), SAMN05892877_11476 (A0A285UWY7)
  precorrin-2 + NAD(+) = sirohydrochlorin + NADH + 2 H(+) [RHEA:15613]

Not placed at a step:
Other members. Genes: SAMN05892877_110177 (A0A285UQC3)

Pathway: siroheme biosynthesis (porphyrin-containing compound metabolism) in Rhizobium subbaraonis.
